A KEGG organism pathway
Organism: Polynucleobacter paneuropaeus (Prokaryotes > Bacteria > Betaproteobacteria > Polynucleobacter)
The steps and any description are KEGG's general ones. This genome's genes are matched to them by orthology.

## Genes
- DPM16_00920: D-alanine--D-alanine ligase [K01921; EC 6.3.2.4]
- alr (DPM16_04280): alanine racemase [K01775; EC 5.1.1.1]
- DPM16_00890: UDP-N-acetylmuramoyl-tripeptide--D-alanyl-D-alanine ligase [K01929; EC 6.3.2.10]
- DPM16_00895: phospho-N-acetylmuramoyl-pentapeptide-transferase [K01000; EC 2.7.8.13]
- murG (DPM16_00910): undecaprenyldiphospho-muramoylpentapeptide beta-N-acetylglucosaminyltransferase [K02563; EC 2.4.1.227]

The pathway described above: Vancomycin resistance - Polynucleobacter paneuropaeus
KEGG pathway poh01502
Class: Human Diseases > Drug resistance: antimicrobial
